Organism: Rattus norvegicus (translated from human by orthology)
Evidence: text mining, prediction, high-throughput screens or automatic expansion of pathway diagrams; not curated as such by hand

Text-mined or predicted regulation:
Cebpe (CCAAT/enhancer-binding protein epsilon) induces transcription of [this gene product] [ExTRI, GEREDB; PMID 17379067]
Zfp263 regulates transcription of [this gene product] [PAZAR, DoRothEA confidence D; PMID 19887448]
Transcription factors without a cited paper, each regulates transcription of [this gene product]: A0A0G2K331, A0A0G2K7Q3, A0A8I5ZY95, A6HRJ3, A6JMJ5, A6KIC0, Creb1, Cux1, E2f5, Etv4, Fosl1, Irf2, Klf1, Klf5, Maz, Mef2c, Myc, Nfe2l2, Nr2f2, Rbpj, Rela, Smad4, Sox13, Tbp, Tfdp1, Tgif2, Zfp318, Zfp658, Zkscan1, Znf24 [ReMap, DoRothEA confidence D]; A0A8I5ZMQ8, E2f4, Egr1, Esr1, Fos, Foxa1, Gata2, Gata3, Hnf4a, Mitf, Runx1, Tal1, Tfap2c [PAZAR, DoRothEA confidence D]; A6IBW0, A6JNT8, Ep300, Gtf2f1, Taf1 [ENCODE-proximal]; A6K2T4 [HOCOMOCO, ReMap, DoRothEA confidence C]; Arid3a, Cebpd [ARACNe-GTEx, ReMap, DoRothEA confidence C]; Ets1 [PAZAR, ReMap, DoRothEA confidence B]; Nr3c1 [ENCODE-proximal, ReMap, DoRothEA confidence D]; Tp63 [RegNetwork, TRED, DoRothEA confidence D]; Zeb1 [JASPAR, ReMap, DoRothEA confidence C]

Target: A6K3V8
Identifier: A6K3V8